Threonine and Lysine Metabolism in Desulfospira joergensenii DSM 10085
Subsystem of EMBL GEMs Desulfospira joergensenii DSM 10085, a genome-scale metabolic model of Desulfospira joergensenii DSM 10085. It holds 13 reactions and 14 genes.
The model file names no subsystems; reactions are grouped by the subsystem or pathway that their identifiers have in BiGG, VMH, KEGG or MetaCyc, so a group may be only a fragment of its pathway.

1. Aspartate kinase, EC 2.7.2.4
   L-Aspartate + ATP <-> 4-Phospho-L-aspartate + ADP  (cytosol)
   Genes: WP_022664099.1 or WP_022669177.1

2. Aspartate-semialdehyde dehydrogenase, EC 1.2.1.11
   L-Aspartate 4-semialdehyde + NADP+ + Phosphate <-> 4-Phospho-L-aspartate + H+ + NADPH  (cytosol)
   Genes: WP_022666774.1

3. L-allo-threonine dehydrogenase, EC 1.1.1.381
   L-Allo-threonine + NADP+ <-> L-2-Amino-3-oxobutanoate + H+ + NADPH  (cytosol)
   Genes: WP_022666493.1

4. Homoserine dehydrogenase (NADPH), EC 1.1.1.3
   L-Homoserine + NADP+ <-> L-Aspartate 4-semialdehyde + H+ + NADPH  (cytosol)
   Genes: WP_022669165.1

5. Dihydrodipicolinate synthase
   L-Aspartate 4-semialdehyde + Pyruvate -> 2,3-Dihydrodipicolinate + H+ + 2 H2O  (cytosol)
   Genes: WP_022667225.1

6. Dihydrodipicolinate reductase (NADPH), EC 1.3.1.26
   2,3-Dihydrodipicolinate + H+ + NADPH -> NADP+ + 2,3,4,5-Tetrahydrodipicolinate  (cytosol)
   Genes: WP_022668450.1

7. Tetrahydrodipicolinate succinylase, EC 2.3.1.117
   H2O + Succinyl-CoA + 2,3,4,5-Tetrahydrodipicolinate -> CoA + N-Succinyl-2-L-amino-6-oxoheptanedioate  (cytosol)
   Genes: WP_022668250.1

8. Succinyldiaminopimelate transaminase, EC 2.6.1.17
   2-Oxoglutarate + N-Succinyl-LL-2,6-diaminoheptanedioate <-> L-Glutamate + N-Succinyl-2-L-amino-6-oxoheptanedioate  (cytosol)

9. Homoserine kinase, EC 2.7.1.39
   ATP + L-Homoserine -> ADP + H+ + O-Phospho-L-homoserine  (cytosol)

10. Threonine synthase, EC 4.2.3.1
   H2O + O-Phospho-L-homoserine -> Phosphate + L-Threonine  (cytosol)
   Genes: WP_022666147.1 or WP_022667271.1

11. Succinyl-diaminopimelate desuccinylase, EC 3.5.1.18
   H2O + N-Succinyl-LL-2,6-diaminoheptanedioate -> LL-2,6-Diaminoheptanedioate + Succinate  (cytosol)

12. Diaminopimelate epimerase, EC 5.1.1.7
   LL-2,6-Diaminoheptanedioate <-> Meso-2,6-Diaminoheptanedioate  (cytosol)
   Genes: WP_022667725.1 or WP_022669092.1

13. Diaminopimelate decarboxylase, EC 4.1.1.20
   Meso-2,6-Diaminoheptanedioate + H+ -> CO2 + L-Lysine  (cytosol)
   Genes: WP_022664733.1 or WP_022669366.1

Genes: WP_022666774.1, WP_022664099.1, WP_022669177.1, WP_022666493.1, WP_022664733.1, WP_022669366.1, WP_022667725.1, WP_022669092.1, WP_022668450.1, WP_022667225.1, WP_022669165.1, WP_022668250.1, WP_022666147.1, WP_022667271.1